Pathway: Alanine, aspartate and glutamate metabolism - Flavobacterium agricola
KEGG pathway fag00250
Organism: Flavobacterium agricola (Prokaryotes > Bacteria > Bacteroidota > Flavobacterium)
Derived from the reference map by orthology, which does not show that the pathway is active here.
Only part of this genome's gene assignments is listed here.
Class: Metabolism > Amino acid metabolism

Reactions
* L-Glutamate => 4-Aminobutanoate. L-Glutamate <=> 4-Aminobutanoate + CO2 (R00261, EC 4.1.1.15). Catalysed by glutamate decarboxylase: K5I29_06050, K5I29_08315.
* L-Glutamate => L-Glutamine. ATP + L-Glutamate + Ammonia <=> ADP + Orthophosphate + L-Glutamine (R00253, EC 6.3.1.2). Catalysed by glutamine synthetase: K5I29_00700.
* L-Glutamine => Ammonia + L-Glutamate. L-Glutamine + H2O <=> L-Glutamate + Ammonia (R00256, EC 3.5.1.2, 6.3.5.5). Catalysed by glutaminase: glsA (K5I29_05735), glsA (K5I29_06060); carbamoyl-phosphate synthase large subunit: carB (K5I29_01245); carbamoyl-phosphate synthase small subunit: carA (K5I29_00205).
* L-Glutamine => Carbamoyl phosphate. 2 ATP + L-Glutamine + HCO3- + H2O <=> 2 ADP + Orthophosphate + L-Glutamate + Carbamoyl phosphate (R00575, EC 6.3.5.5). Catalysed by carbamoyl-phosphate synthase large subunit: carB; carbamoyl-phosphate synthase small subunit: carA.
* 2-Oxoglutaramate => 2-Oxoglutarate. 2-Oxoglutaramate + H2O <=> 2-Oxoglutarate + Ammonia (R00269, EC 3.5.1.3). Catalysed by omega-amidase: K5I29_10105.
* L-Glutamine => D-Glucosamine 6-phosphate. L-Glutamine + D-Fructose 6-phosphate <=> L-Glutamate + D-Glucosamine 6-phosphate (R00768, EC 2.6.1.16). Catalysed by glutamine---fructose-6-phosphate transaminase (isomerizing): glmS (K5I29_11995).
* L-Glutamine => 5-Phosphoribosylamine. 5-Phosphoribosylamine + Diphosphate + L-Glutamate <=> L-Glutamine + 5-Phospho-alpha-D-ribose 1-diphosphate + H2O (R01072, EC 2.4.2.14). Catalysed by amidophosphoribosyltransferase: K5I29_10275.
* (S)-1-Pyrroline-5-carboxylate <=> L-Glutamate. (S)-1-Pyrroline-5-carboxylate + NAD+ + 2 H2O <=> L-Glutamate + NADH + H+ (R00707, EC 1.2.1.88). Catalysed by 1-pyrroline-5-carboxylate dehydrogenase: pruA (K5I29_09190).
* (S)-1-Pyrroline-5-carboxylate <=> L-Glutamate. (S)-1-Pyrroline-5-carboxylate + NADP+ + 2 H2O <=> L-Glutamate + NADPH + H+ (R00708, EC 1.2.1.88). Catalysed by 1-pyrroline-5-carboxylate dehydrogenase: pruA.
* 2-Oxosuccinamate => Oxaloacetate. 2-Oxosuccinamate + H2O <=> Oxaloacetate + Ammonia (R00348, EC 3.5.1.3). Catalysed by omega-amidase: K5I29_10105.
* L-Aspartate <=> Oxaloacetate. L-Aspartate + 2-Oxoglutarate <=> Oxaloacetate + L-Glutamate (R00355, EC 2.6.1.1). Catalysed by aspartate aminotransferase: K5I29_09215.
* L-Asparagine => L-Aspartate. L-Asparagine + H2O <=> L-Aspartate + Ammonia (R00485, EC 3.5.1.1). Catalysed by L-asparaginase: K5I29_03630, K5I29_12490.
* L-Aspartate => Fumarate. L-Aspartate <=> Fumarate + Ammonia (R00490, EC 4.3.1.1). Catalysed by aspartate ammonia-lyase: aspA (K5I29_07015).
* L-Aspartate => N6-(1,2-Dicarboxyethyl)-AMP. GTP + IMP + L-Aspartate <=> GDP + Orthophosphate + N6-(1,2-Dicarboxyethyl)-AMP (R01135, EC 6.3.4.4). Catalysed by adenylosuccinate synthase: K5I29_07420.
* N6-(1,2-Dicarboxyethyl)-AMP => Fumarate. N6-(1,2-Dicarboxyethyl)-AMP <=> Fumarate + AMP (R01083, EC 4.3.2.2). Catalysed by adenylosuccinate lyase: purB (K5I29_01855).
* L-Aspartate => N-Carbamoyl-L-aspartate. Carbamoyl phosphate + L-Aspartate <=> Orthophosphate + N-Carbamoyl-L-aspartate (R01397, EC 2.1.3.2). Catalysed by aspartate carbamoyltransferase catalytic subunit: K5I29_02680.
* L-Aspartate => N-(L-Arginino)succinate. ATP + L-Citrulline + L-Aspartate <=> AMP + Diphosphate + N-(L-Arginino)succinate (R01954, EC 6.3.4.5). Catalysed by argininosuccinate synthase: argG (K5I29_06795).
